One subsystem of EMBL GEMs Azonexus hydrophilus DSM 23864, a genome-scale metabolic model of Azonexus hydrophilus DSM 23864: 5 reactions and 1 gene.
The model file names no subsystems; reactions are grouped by the subsystem or pathway that their identifiers have in BiGG, VMH, KEGG or MetaCyc, so a group may be only a fragment of its pathway.

1. Protocatechuate 3 4 dioxygenase, EC 1.13.11.3
   O2 + 3,4-Dihydroxybenzoate => 2 H+ + Cis,cis-Butadiene-1,2,4-tricarboxylate  (cytosol)

2. MUCCY kt, EC 5.5.1.2
   H+ + Cis,cis-Butadiene-1,2,4-tricarboxylate => 4-Carboxymuconolactone  (cytosol)

3. 4CMLCL kt, EC 4.1.1.44
   H+ + 4-Carboxymuconolactone => CO2 + 5-Oxo-4,5-dihydrofuran-2-acetate  (cytosol)

4. 3-oxoadipate enol-lactone hydrolase, EC 3.1.1.24
   H2O + 5-Oxo-4,5-dihydrofuran-2-acetate => H+ + 3-Oxoadipate  (cytosol)
   Genes: WP_028995431.1

5. 3-oxoadipate CoA-transferase, EC 2.8.3.6
   Succinyl-CoA + 3-Oxoadipate => 3-Oxoadipyl-CoA + Succinate  (cytosol)

Subsystem: Aromatic Compounds Degradation, B Ketoadipate pathway